Two-component system - Alicyclobacillus fastidiosus
KEGG pathway afas02020
Organism: Alicyclobacillus fastidiosus (Prokaryotes > Bacteria > Bacilli > Alicyclobacillus)
Derived from the reference map by orthology, which does not show that the pathway is active here.
Class: Environmental Information Processing > Signal transduction

Interactions and regulation (reference wiring, genes placed by orthology):
  Key: -> activation, -| inhibition, => induced expression, =| repressed expression, --- binding, -+- dissociation, ..> indirect effect, -/- lost interaction, ... state change.
  Potassium cation -> NZD89_07590 [kdpD]/NZD89_07595 [kdpD]/NZD89_23745 [kdpD]
  NZD89_07590 [kdpD]/NZD89_07595 [kdpD]/NZD89_23745 [kdpD] -> NZD89_07605 [kdpE]/NZD89_23785 [kdpE] (phosphorylation)
  NZD89_07605 [kdpE]/NZD89_23785 [kdpE] => kdpA; kdpB; kdpC
  Oxygen is linked to NZD89_13825 [resE] (relation type not given)
  NZD89_13825 [resE] -> NZD89_13820 [resD] (phosphorylation)
  NZD89_13820 [resD] => NZD89_25420 [COX15]
  NZD89_27670 [vicK] -> NZD89_27675 [vicR] (phosphorylation)
  NZD89_24230 [ciaR] => NZD89_24230 [ciaR]
  the complex of NZD89_17605 [cheA] + NZD89_17600 [cheW] -> NZD89_17655 [cheY]/NZD89_25130 [cheY]; NZD89_17610 [cheB] (phosphorylation)
  NZD89_07460 [arlS] -> NZD89_07455 [arlR] (phosphorylation)

Genes:
  NZD89_04110: response regulator transcription factor [K07658]
  pstS (NZD89_11750): phosphate ABC transporter substrate-binding protein PstS [K02040]
  NZD89_04135: flagellin [K02406]
  NZD89_04130: sigma-70 family RNA polymerase sigma factor [K02405]
  NZD89_25770: flagellar motor protein [K02556]
  NZD89_07590: sensor histidine kinase KdpD [K07646; EC 2.7.13.3]
  NZD89_07595: universal stress protein [K07646; EC 2.7.13.3]
  NZD89_23745: histidine kinase [K07646; EC 2.7.13.3]
  NZD89_07605: response regulator transcription factor [K07667]
  NZD89_23785: response regulator [K07667]
  kdpA (NZD89_07575): potassium-transporting ATPase subunit KdpA [K01546]
  kdpB (NZD89_07580): potassium-transporting ATPase subunit KdpB [K01547; EC 7.2.2.6]
  kdpB (NZD89_23755): potassium-transporting ATPase subunit KdpB [K01547; EC 7.2.2.6]
  kdpC (NZD89_07585): potassium-transporting ATPase subunit KdpC [K01548]
  kdpC (NZD89_23750): potassium-transporting ATPase subunit KdpC [K01548]
  NZD89_17205: tripartite tricarboxylate transporter substrate-binding protein [K07795]
  NZD89_13825: cell wall metabolism sensor histidine kinase WalK [K07651; EC 2.7.13.3]
  NZD89_13820: response regulator transcription factor [K07775]
  NZD89_25420: COX15/CtaA family protein [K02259; EC 1.17.99.9]
  NZD89_27670: cell wall metabolism sensor histidine kinase WalK [K07652; EC 2.7.13.3]
  NZD89_27675: response regulator transcription factor [K07668]
  dnaA (NZD89_00005): chromosomal replication initiator protein DnaA [K02313]
  NZD89_24230: response regulator transcription factor [K14983]
  NZD89_07460: HAMP domain-containing histidine kinase [K18940; EC 2.7.13.3]
  NZD89_07455: response regulator transcription factor [K18941]
  NZD89_27310: response regulator [K02490]
  spo0A (NZD89_13525): sporulation transcription factor Spo0A [K07699]
  NZD89_06600: NAD-dependent malic enzyme [K00027; EC 1.1.1.38]
  NZD89_09615: NAD-dependent malic enzyme [K00027; EC 1.1.1.38]
  NZD89_25110: NAD-dependent malic enzyme [K00027; EC 1.1.1.38]
  NZD89_08745: response regulator transcription factor [K07692]
  NZD89_05130: fatty acid desaturase [K10255; EC 1.14.19.23, 1.14.19.45]
  NZD89_09105: fatty acid desaturase [K10255; EC 1.14.19.23, 1.14.19.45]
  NZD89_22755: fatty acid desaturase [K10255; EC 1.14.19.23, 1.14.19.45]
  NZD89_24310: fatty acid desaturase [K10255; EC 1.14.19.23, 1.14.19.45]
  NZD89_27995: CpaF/VirB11 family protein [K02283; EC 7.4.2.8]
  NZD89_27525: P-II family nitrogen regulator [K04751]
  glnA (NZD89_00915): type I glutamate--ammonia ligase [K01915; EC 6.3.1.2]
  glnA (NZD89_04035): type I glutamate--ammonia ligase [K01915; EC 6.3.1.2]
  glnA (NZD89_17100): type I glutamate--ammonia ligase [K01915; EC 6.3.1.2]
  NZD89_12785: TIGR00366 family protein [K02106]
  NZD89_19945: thiolase family protein [K00626; EC 2.3.1.9]
  NZD89_27350: acetyl-CoA C-acetyltransferase [K00626; EC 2.3.1.9]
  NZD89_14525: protein-glutamate O-methyltransferase CheR [K00575; EC 2.1.1.80]
  NZD89_17600: chemotaxis protein CheW [K03408]
  NZD89_17605: chemotaxis protein CheA [K03407; EC 2.7.13.3]
  NZD89_17655: response regulator [K03413]
  NZD89_25130: response regulator [K03413]
  NZD89_17610: CheB methylesterase domain-containing protein [K03412; EC 3.1.1.61, 3.5.1.44]
  NZD89_05685: cytochrome ubiquinol oxidase subunit I [K00425; EC 7.1.1.7]
  NZD89_05740: cytochrome ubiquinol oxidase subunit I [K00425; EC 7.1.1.7]
  NZD89_20030: cytochrome ubiquinol oxidase subunit I [K00425; EC 7.1.1.7]
  NZD89_20610: cytochrome ubiquinol oxidase subunit I [K00425; EC 7.1.1.7]
  NZD89_20635: cytochrome ubiquinol oxidase subunit I [K00425; EC 7.1.1.7]
  NZD89_05690: cytochrome d ubiquinol oxidase subunit II [K00426; EC 7.1.1.7]
  cydB (NZD89_05735): cytochrome d ubiquinol oxidase subunit II [K00426; EC 7.1.1.7]
  cydB (NZD89_20630): cytochrome d ubiquinol oxidase subunit II [K00426; EC 7.1.1.7]
  NZD89_22090: low molecular weight phosphotyrosine protein phosphatase [K25307; EC 3.1.3.48]
  wecB (NZD89_27195): UDP-N-acetylglucosamine 2-epimerase (non-hydrolyzing) [K01791; EC 5.1.3.14]
